Organism: Manihot esculenta
Source: MapMan bin assignment (MapMan store resource 540)

Genes assigned to this bin (1):
- LOC110601083 (early light-induced protein, chloroplastic)

MapMan bin: Photosynthesis > photophosphorylation > photosystem II > repair and reassembly cycle > stabilizing factor (ELIP)
Identifier: 1.1.1.4.3
Parent bin: Photosynthesis > photophosphorylation > photosystem II > repair and reassembly cycle
